Carbon fixation pathways in prokaryotes - Microcella alkaliphila
KEGG pathway malk00720
Organism: Microcella alkaliphila (Prokaryotes > Bacteria > Actinomycetota > Microcella)
The steps and any description are KEGG's general ones. This genome's genes are matched to them by orthology.
Class: Metabolism > Energy metabolism

Carbon fixation is an important pathway for autotrophs living in various environments. Plants and cyanobacteria fix CO2 as organic compounds using solar energy mainly by the reductive pentose phosphate cycle (also called Calvin cycle, Calvin-Benson cycle, or Calvin-Benson-Bassham cycle). There are, at least, five additional carbon fixation pathways known to exist in autotrophic bacteria and archaea, which differ in reducing compounds, energy source, and oxygen sensitivity of enzymes. (i) The reductive citric acid cycle (Arnon-Buchanan cycle) is found in microaerophiles and anaerobes, such as green sulfur bacteria. In one complete turn of this cycle, four molecules of CO2 are fixed by the enzymes that are sensitive to oxygen, resulting in the production of one molecule of oxaloacetate, which is itself an intermediate of the cycle. (ii) The reductive acetyl-CoA pathway (Wood-Ljungdahl pathway) is found in strictly anaerobic bacteria and archaea (Proteobacteria, Planctomycetes, Spirochaetes, and Euryarchaeota), some of which are methane-forming. A bifunctional enzyme, carbon monoxide dehydrogenase/acetyl-CoA synthase, catalyzes the reactions from CO2 to CO and from CO2 to a methyl group, and then to generate acetyl-CoA. (iii) The 3-hydroxypropionate bicycle is found in some green non-sulphur bacteria of the family Chloroflexaceae. In one complete turn of this bicycle, three molecules of bicarbonate are converted into one molecule of pyruvate. In addition, this bicycle provides the secondary benefit of useful intermediates for biosynthesis: acetyl-CoA, glyoxylate, and succinyl-CoA. (iv) The hydroxypropionate-hydroxybutyrate cycle is found in aerobic Crenarchaeota, Acidianus, Metallosphaera, and Sulfolobales. Some of the intermediates and the carboxylation reactions are the same as in the 3-hydroxypropionate bicycle. One complete turn of this cycle generates two molecules of acetyl-CoA, one of which is reutilized in the the cycle and the other is removed for cell material biosynthesis. (v) The dicarboxylate-hydroxybutyrate cycle was named after its intermediates: succinate (a kind of dicarboxylate) and hydroxybutyrate. This cycle has been found only in Ignicoccus hospitals, a strictly anaerobic hyperthermophilic archaea. Recent genome study suggests that this cycle may exist in Desulfurococcales (to which Ignicoccus belongs) and Thermoproteales (a taxon close to the origin of archaea). The first half of the cycle, from acetyl-CoA to succinate-CoA, corresponds to the reductive citric acid cycle and the latter half of the cycle, from succinate-CoA to two molecules of acetyl-CoA, corresponds to the hydroxypropionate-hydroxybutyrate cycle.

Phosphate acetyltransferase-acetate kinase pathway, acetyl-CoA => acetate (module M00579, complete in this genome)
(1) Acetyl-CoA <=> Acetyl phosphate. Acetyl-CoA + Orthophosphate <=> CoA + Acetyl phosphate (R00230, EC 2.3.1.8). Catalysed by phosphate acetyltransferase: eutD (MalAC0309_2494).
(2) Acetyl phosphate <=> Acetate. ATP + Acetate <=> ADP + Acetyl phosphate (R00315, EC 2.7.2.1). Catalysed by acetate kinase: ackA2 (MalAC0309_2493).

Further reactions
* Succinate <=> Fumarate. Quinone + Succinate <=> Hydroquinone + Fumarate (R02164, EC 1.3.5.1). Catalysed by succinate dehydrogenase flavoprotein subunit: MalAC0309_0660, sdhA (MalAC0309_2346); succinate dehydrogenase iron-sulfur subunit: sdhB (MalAC0309_2347); succinate dehydrogenase cytochrome b subunit: MalAC0309_2344; succinate dehydrogenase membrane anchor subunit: sdhD (MalAC0309_2345).
* Fumarate <=> (S)-Malate. (S)-Malate <=> Fumarate + H2O (R01082, EC 4.2.1.2). Catalysed by fumarate hydratase, class II: fumC (MalAC0309_0864).
* Acetoacetyl-CoA => Acetyl-CoA. 2 Acetyl-CoA <=> CoA + Acetoacetyl-CoA (R00238, EC 2.3.1.9). Catalysed by acetyl-CoA C-acetyltransferase: MalAC0309_1811.
* Pyruvate => Oxaloacetate. ATP + Pyruvate + HCO3- <=> ADP + Orthophosphate + Oxaloacetate (R00344, EC 6.4.1.1). Catalysed by pyruvate carboxylase: pca (MalAC0309_1275).
* Succinate => Succinyl-CoA. ATP + Succinate + CoA <=> ADP + Orthophosphate + Succinyl-CoA (R00405, EC 6.2.1.5). Catalysed by succinyl-CoA synthetase alpha subunit: MalAC0309_0562; succinyl-CoA synthetase beta subunit: sucC (MalAC0309_0561).
* 2-Oxoglutarate => Isocitrate. Isocitrate + NADP+ <=> 2-Oxoglutarate + CO2 + NADPH + H+ (R00267, EC 1.1.1.42). Catalysed by isocitrate dehydrogenase: icd (MalAC0309_0577), MalAC0309_2546.
* Isocitrate => cis-Aconitate. Isocitrate <=> cis-Aconitate + H2O (R01900, EC 4.2.1.3). Catalysed by aconitate hydratase A / 2-methylisocitrate dehydratase: acnA (MalAC0309_1341).
* cis-Aconitate => Citrate. Citrate <=> cis-Aconitate + H2O (R01325, EC 4.2.1.3). Catalysed by aconitate hydratase A / 2-methylisocitrate dehydratase: acnA.
* 10-Formyltetrahydrofolate => 5,10-Methenyltetrahydrofolate. 5,10-Methenyltetrahydrofolate + H2O <=> 10-Formyltetrahydrofolate + H+ (R01655, EC 3.5.4.9). Catalysed by methylenetetrahydrofolate dehydrogenase (NADP+) / methenyltetrahydrofolate cyclohydrolase: folD (MalAC0309_0590).
* 5,10-Methenyltetrahydrofolate => 5,10-Methylenetetrahydrofolate. 5,10-Methylenetetrahydrofolate + NADP+ <=> 5,10-Methenyltetrahydrofolate + NADPH (R01220, EC 1.5.1.5). Catalysed by methylenetetrahydrofolate dehydrogenase (NADP+) / methenyltetrahydrofolate cyclohydrolase: folD.
* Acetate => Acetyl-CoA. ATP + Acetate + CoA <=> AMP + Diphosphate + Acetyl-CoA (R00235, EC 6.2.1.1). Catalysed by acetyl-CoA synthetase: acsA (MalAC0309_0602).

Compounds on the reference map, across all species
CO2; Pyruvate; Acetyl-CoA; 2-Oxoglutarate; Acetate; Oxaloacetate; Succinate; Glyoxylate; Formate; Phosphoenolpyruvate; Malonyl-CoA; Succinyl-CoA; Propanoyl-CoA; Tetrahydrofolate; Fumarate; 5,10-Methylenetetrahydrofolate; (S)-Malate; Citrate; 3-Oxopropanoate; Acetyl phosphate; Succinate semialdehyde; 10-Formyltetrahydrofolate; CO; HCO3-; Isocitrate; Acetoacetyl-CoA; cis-Aconitate; 5-Methyltetrahydrofolate; 5,10-Methenyltetrahydrofolate; (3S)-Citryl-CoA; (S)-Methylmalonyl-CoA; Crotonoyl-CoA; Propenoyl-CoA; 4-Hydroxybutanoic acid; (3S)-Citramalyl-CoA; 3-Hydroxypropanoate; (S)-3-Hydroxybutanoyl-CoA; (R)-Methylmalonyl-CoA; L-Malyl-CoA; 3-Hydroxypropionyl-CoA; L-erythro-3-Methylmalyl-CoA; 2-Methylfumaryl-CoA; 4-Hydroxybutyryl-CoA; 3-Methylfumaryl-CoA

Modules complete in this genome
* Phosphate acetyltransferase-acetate kinase pathway, acetyl-CoA => acetate (M00579)

Related pathways
* Carbon fixation by Calvin cycle
